Organism: Cucumis sativus
Source: MapMan bin assignment (MapMan store resource 536)

Genes assigned to this bin (2):
- csav3_5g035570
- csav3_7g016200

MapMan bin: Nutrient uptake > transition metal homeostasis > metallochaperone activities > copper chaperone (ATX/CCH)
Identifier: 25.4.3.1
Parent bin: Nutrient uptake > transition metal homeostasis > metallochaperone activities
